# Galactose metabolism - Haloimpatiens sporogenes
KEGG pathway hspg00052
Organism: Haloimpatiens sporogenes (Prokaryotes > Bacteria > Clostridia > Haloimpatiens)
Genes are placed on KEGG's reference pathway by orthology. The organism may not use every step.
Only part of this genome's gene assignments is listed here.
Class: Metabolism > Carbohydrate metabolism

## Reactions
* UDP-alpha-D-galactose <=> UDP-glucose. UDP-glucose <=> UDP-alpha-D-galactose (R00291, EC 5.1.3.2). Catalysed by UDP-glucose 4-epimerase: galE (ACER0A_002535).
